Lactobacillus sunkii strain CG_D (Tjmoutinho/Lactobacillus): Alanine, aspartate and glutamate metabolism
Organism: Lentilactobacillus sunkii
12 reactions and 16 genes.
The model file names no subsystems; reactions are grouped by the subsystem or pathway that their identifiers have in BiGG, VMH, KEGG or MetaCyc, so a group may be only a fragment of its pathway.

1. Succinate-semialdehyde:NADP+ oxidoreductase (rxn00509_c), EC 1.2.1.16, 1.2.1.79
   H2O + NADP + 4-Oxobutanoate → NADPH + Succinate + 2 H+  (cytosol)
   Genes: 481719_._3_._peg_._1848

2. N-Acetyl-L-aspartate amidohydrolase (rxn00345_c), EC 3.5.1.15
   H2O + N-Acetyl-L-aspartate ⇌ Acetate + L-Aspartate  (cytosol)
   Genes: 481719_._3_._peg_._1414

3. L-aspartate:L-glutamine amido-ligase (AMP-forming) (rxn00416_c), EC 6.3.5.4
   H2O + ATP + L-Aspartate + L-Glutamine → PPi + AMP + L-Glutamate + 2 H+ + L-Asparagine  (cytosol)
   Genes: 481719_._3_._peg_._1644

4. L-Glutamate:ammonia ligase (ADP-forming) (rxn00187_c), EC 6.3.1.2
   ATP + NH3 + L-Glutamate → ADP + Phosphate + L-Glutamine + H+  (cytosol)
   Genes: 481719_._3_._peg_._1572

5. L-Glutamate:NADP+ oxidoreductase (deaminating) (rxn00184_c), EC 1.4.1.3, 1.4.1.4
   H2O + NADP + L-Glutamate ⇌ NADPH + NH3 + 2-Oxoglutarate + H+  (cytosol)
   Genes: 481719_._3_._peg_._240

6. L-Aspartate:2-oxoglutarate aminotransferase (rxn00260_c), EC 2.6.1.1
   2-Oxoglutarate + L-Aspartate ⇌ L-Glutamate + Oxaloacetate  (cytosol)
   Genes: 481719_._3_._peg_._1780 or 481719_._3_._peg_._2072 or 481719_._3_._peg_._210 or 481719_._3_._peg_._2399 or 481719_._3_._peg_._473 or 481719_._3_._peg_._901

7. L-Asparagine amidohydrolase (rxn00342_c), EC 3.5.1.1, 3.5.1.38
   H2O + L-Asparagine → NH3 + L-Aspartate  (cytosol)
   Genes: 481719_._3_._peg_._1796

8. L-Citrulline:L-aspartate ligase (AMP-forming) (rxn01434_c), EC 6.3.4.5
   ATP + L-Aspartate + Citrulline ⇌ PPi + AMP + 2 H+ + L-Argininosuccinate  (cytosol)
   Genes: 481719_._3_._peg_._2529

9. 2-(Nomega-L-arginino)succinate arginine-lyase (fumarate-forming) (rxn00802_c), EC 4.3.2.1
   L-Argininosuccinate ⇌ L-Arginine + Fumarate  (cytosol)
   Genes: 481719_._3_._peg_._2530

10. L-Aspartate ammonia-lyase (rxn00347_c), EC 3.5.1.38, 4.3.1.1
   L-Aspartate ⇌ NH3 + Fumarate  (cytosol)
   Genes: 481719_._3_._peg_._1116

11. Succinate-semialdehyde:NAD+ oxidoreductase (rxn00508_c), EC 1.2.1.16, 1.2.1.24
   H2O + NAD + 4-Oxobutanoate → NADH + Succinate + 2 H+  (cytosol)
   Genes: 481719_._3_._peg_._1848

12. Carbon-dioxide:ammonia ligase (ADP-forming,carbamate-phosphorylating) (rxn00113_c), EC 6.3.4.16, 6.3.4.16-
   H2O + 2 ATP + CO2 + NH3 ⇌ 2 ADP + Phosphate + 3 H+ + Carbamoylphosphate  (cytosol)
   Genes: 481719_._3_._peg_._2573

Genes: 481719_._3_._peg_._1848, 481719_._3_._peg_._1644, 481719_._3_._peg_._2530, 481719_._3_._peg_._1414, 481719_._3_._peg_._1572, 481719_._3_._peg_._2573, 481719_._3_._peg_._240, 481719_._3_._peg_._1780, 481719_._3_._peg_._2072, 481719_._3_._peg_._210, 481719_._3_._peg_._2399, 481719_._3_._peg_._473, 481719_._3_._peg_._901, 481719_._3_._peg_._2529, 481719_._3_._peg_._1796, 481719_._3_._peg_._1116